RBM15: predicted functional interactions
Reactome functional interaction network. Organism: Homo sapiens.

RBM15 has a predicted functional interaction (classifier score) with CHD3 (0.88), CHD4 (0.88), DDX17 (0.88), HNRNPA1 (0.89), KHDRBS1 (0.92), PUF60 (0.89), RBM15B (0.91), WTAP (0.95).